Pathway: Vancomycin resistance - Paracoccus marcusii
KEGG pathway pmau01502
Organism: Paracoccus marcusii (Prokaryotes > Bacteria > Alphaproteobacteria > Paracoccus)
Projected from a reference pathway through KEGG orthologs, so not all of it need apply to this organism.
Class: Human Diseases > Drug resistance: antimicrobial

## Genes
- mraY (CP157_00654): phospho-N-acetylmuramoyl-pentapeptide-transferase [K01000; EC 2.7.8.13]
- alr (CP157_01531): alanine racemase [K01775; EC 5.1.1.1]
- ddlB (CP157_02084): D-alanine-D-alanine ligase [K01921; EC 6.3.2.4]
- murF (CP157_00653): UDP-N-acetylmuramoyl-tripeptide--D-alanyl-D-alanine ligase [K01929; EC 6.3.2.10]
- murG_1 (CP157_02089): UDP-N-acetylglucosamine--N-acetylmuramyl-(pentapeptide) pyrophosphoryl-undecaprenol N-acetylglucosamine transferase [K02563; EC 2.4.1.227]
